# alpha-Linolenic acid metabolism - Ixodes scapularis (black-legged tick)
KEGG pathway isc00592
Organism: Ixodes scapularis (black-legged tick) (Eukaryotes > Animals > other Arthropods > Chelicerates)
Derived from the reference map by orthology, which does not show that the pathway is active here.
Class: Metabolism > Lipid metabolism

Reactions:
OPC8-CoA => trans-2-Enoyl-OPC8-CoA. OPC8-CoA + FAD <=> trans-2-Enoyl-OPC8-CoA + FADH2 (R07888, EC 1.3.3.6). Catalysed by acyl-CoA oxidase: ACOX1 (8027406), 8040126.
OPC6-CoA => trans-2-Enoyl-OPC6-CoA. OPC6-CoA + FAD <=> trans-2-Enoyl-OPC6-CoA + FADH2 (R07892, EC 1.3.3.6). Catalysed by acyl-CoA oxidase: ACOX1, 8040126.
OPC4-CoA => trans-2-Enoyl-OPC4-CoA. OPC4-CoA + FAD <=> trans-2-Enoyl-OPC4-CoA + FADH2 (R07896, EC 1.3.3.6). Catalysed by acyl-CoA oxidase: ACOX1, 8040126.
Phosphatidylcholine => (9Z,12Z,15Z)-Octadecatrienoic acid. Phosphatidylcholine + H2O <=> 1-Acyl-sn-glycero-3-phosphocholine + (9Z,12Z,15Z)-Octadecatrienoic acid (R07859, EC 3.1.1.4). Catalysed by calcium-independent phospholipase A2: iPLA2-VIA (8023135).
